Protein neddylation in Adineta steineri

Class: Protein modification. Proteins placed by automatic annotation (unreviewed entries).

Other members. Genes: QVE165_LOCUS6211 (A0A813VKZ9), QVE165_LOCUS50828 (A0A813ZUH3), QVE165_LOCUS11526 (A0A814CA41), QVE165_LOCUS51614 (A0A815GQZ7)
